Pathway: Carbapenem biosynthesis - Campylobacter sputorum
KEGG pathway cspf00332
Organism: Campylobacter sputorum (Prokaryotes > Bacteria > Campylobacterota > Campylobacter)
Derived from the reference map by orthology, which does not show that the pathway is active here.
Class: Metabolism > Biosynthesis of other secondary metabolites

Carbapenems are broad-spectrum beta-lactam antibiotics, which are often considered as the antibiotics of last resort. A naturally occurring carbapenem, thienamycin, was first discovered in Streptomyces cattleya. This diagram shows how a simple carbapenem, carbapenem-3-carboxylate, is synthesized from malonyl-CoA and pyrroline-5-carboxylate. For structurally complex carbapenems, such as thienamycin, olivanic acid, epi-thienamycin and carbapenems of the OA-6129 group, uncertainty remains about the mechanism and timing for the inversion of the C-5 carbapenam bridgehead, the desaturation of the C-2/C-3 bond and the attachment of the C-2 and C-6 side chains.

Reactions
L-Glutamate => L-Glutamyl 5-phosphate. ATP + L-Glutamate <=> ADP + L-Glutamyl 5-phosphate (R00239, EC 2.7.2.11). Catalysed by glutamate 5-kinase: proB (CSF_0102).
L-Glutamyl 5-phosphate => L-Glutamate 5-semialdehyde. L-Glutamate 5-semialdehyde + Orthophosphate + NADP+ <=> L-Glutamyl 5-phosphate + NADPH + H+ (R03313, EC 1.2.1.41). Catalysed by glutamate-5-semialdehyde dehydrogenase: proA (CSF_1049).

Compounds on the reference map, across all species
CoA; L-Glutamate; Malonyl-CoA; L-Proline; Pantetheine; Pantetheine 4'-phosphate; L-Glutamate 5-semialdehyde; L-Glutamyl 5-phosphate; (S)-1-Pyrroline-5-carboxylate; Thienamycin; (5R)-Carbapen-2-em-3-carboxylate; Epithienamycin E; (2S,5S)-trans-Carboxymethylproline; (3S,5S)-Carbapenam-3-carboxylic acid; 8-Dehydroxythienamycin; Northienamycin; PS-5; OA-6129 B1; OA-6129 B2; N-Acetylthienamycin; Epithienamycin F; OA-6129 A; OA-6129 C; MM 4550; Deacetylepithienamycin F; C20818; C20819; 2,3-Dihydrothienamycin; C20821; C20822; C20823; (2R,3R,5R)-2-(S-Pantetheinyl)-carbapenam-3-carboxylate; (2R,3R,5S,6R)-6-(Methyl)-2-(S-pantetheinyl)-carbapenam-3-carboxylate; (2R,3R,5S,6R)-6-(Ethyl)-2-(S-pantetheinyl)-carbapenam-3-carboxylate; C23073

Related pathways
Arginine and proline metabolism
